Reactions with no subsystem in Pseudomonas amygdali pv. aesculi str. 2250 (part 3 of 3)
Subsystem of Pseudomonas_syringae_pv._aesculi_str._2250_SEED_model (yw595/SEED), a genome-scale metabolic model of Pseudomonas amygdali pv. aesculi str. 2250. It holds 365 reactions and 288 genes.

243. 7-methyl-trans-oct-2-enoyl-ACP:NAD+ oxidoreductase (A-specific) (rxn05440), EC 1.3.1.0
   NADH + H+ + 7-methyl-trans-oct-2-enoyl-ACP -> NAD + 7-methyl-octanoyl-ACP  (cytosol)
   Genes: peg.3791

244. 7-methyl-octanoyl-ACP:malonyl-[acyl-carrier-protein] C-acyltransferase (decarboxylating) (rxn05392), EC 2.3.1.0
   H+ + Malonyl-acyl-carrierprotein- + 7-methyl-octanoyl-ACP -> CO2 + ACP + 9-methyl-3-oxo-decanoyl-ACP  (cytosol)
   Genes: (peg.1313 and peg.3213) or (peg.1313 and peg.5080)

245. 9-methyl-3-oxo-decanoyl-ACP:NADP+ oxidoreductase (rxn05393), EC 1.1.1.0
   NADPH + H+ + 9-methyl-3-oxo-decanoyl-ACP <-> NADP + 9-methyl-3-hydroxy-decanoyl-ACP  (cytosol)
   Genes: (peg.2712) or (peg.951) or (peg.3211) or (peg.1296 and peg.3726) or (peg.1193)

246. 9-methyl-3-hydroxy-decanoyl-ACP hydro-lyase (rxn05394), EC 4.2.1.0
   9-methyl-3-hydroxy-decanoyl-ACP <-> H2O + 9-methyl-trans-dec-2-enoyl-ACP  (cytosol)
   Genes: (peg.5179) or (peg.5079)

247. 9-methyl-trans-dec-2-enoyl-ACP:NAD+ oxidoreductase (A-specific) (rxn05441), EC 1.3.1.0
   NADH + H+ + 9-methyl-trans-dec-2-enoyl-ACP -> NAD + 9-methyl-decanoyl-ACP  (cytosol)
   Genes: peg.3791

248. 9-methyl-decanoyl-ACP:malonyl-[acyl-carrier-protein] C-acyltransferase (decarboxylating) (rxn05396), EC 2.3.1.0
   H+ + Malonyl-acyl-carrierprotein- + 9-methyl-decanoyl-ACP -> CO2 + ACP + 11-methyl-3-oxo-dodecanoyl-ACP  (cytosol)
   Genes: (peg.1313 and peg.3213) or (peg.1313 and peg.5080)

249. 11-methyl-3-oxo-dodecanoyl-ACP:NADP+ oxidoreductase (rxn05397), EC 1.1.1.0
   NADPH + H+ + 11-methyl-3-oxo-dodecanoyl-ACP <-> NADP + 11-methyl-3-hydroxy-dodecanoyl-ACP  (cytosol)
   Genes: (peg.2712) or (peg.951) or (peg.3211) or (peg.1296 and peg.3726) or (peg.1193)

250. 11-methyl-3-hydroxy-dodecanoyl-ACP hydro-lyase (rxn05398), EC 4.2.1.0
   11-methyl-3-hydroxy-dodecanoyl-ACP <-> H2O + 11-methyl-trans-dodec-2-enoyl-ACP  (cytosol)
   Genes: (peg.5179) or (peg.5079)

251. 11-methyl-trans-dodec-2-enoyl-ACP:NAD+ oxidoreductase (A-specific) (rxn05442), EC 1.3.1.0
   NADH + H+ + 11-methyl-trans-dodec-2-enoyl-ACP -> NAD + 11-methyl-dodecanoyl-ACP  (cytosol)
   Genes: peg.3791

252. 11-methyl-dodecanoyl-ACP:malonyl-[acyl-carrier-protein] C-acyltransferase (decarboxylating) (rxn05400), EC 2.3.1.0
   H+ + Malonyl-acyl-carrierprotein- + 11-methyl-dodecanoyl-ACP -> CO2 + ACP + 13-methyl-3-oxo-tetra-decanoyl-ACP  (cytosol)
   Genes: (peg.1313 and peg.3213) or (peg.1313 and peg.5080)

253. 13-methyl-3-oxo-tetra-decanoyl-ACP:NADP+ oxidoreductase (rxn05401), EC 1.1.1.0
   NADPH + H+ + 13-methyl-3-oxo-tetra-decanoyl-ACP <-> NADP + 13-methyl-3-hydroxy-tetra-decanoyl-ACP  (cytosol)
   Genes: (peg.2712) or (peg.951) or (peg.3211) or (peg.1296 and peg.3726) or (peg.1193)

254. 13-methyl-3-hydroxy-tetra-decanoyl-ACP hydro-lyase (rxn05402), EC 4.2.1.0
   13-methyl-3-hydroxy-tetra-decanoyl-ACP <-> H2O + 13-methyl-trans-tetra-dec-2-enoyl-ACP  (cytosol)
   Genes: (peg.5179) or (peg.5079)

255. 13-methyl-trans-tetra-dec-2-enoyl-ACP:NAD+ oxidoreductase (A-specific) (rxn05443), EC 1.3.1.0
   NADH + H+ + 13-methyl-trans-tetra-dec-2-enoyl-ACP -> NAD + 13-methyl-tetra-decanoyl-ACP  (cytosol)
   Genes: peg.3791

256. 13-methyl-tetra-decanoyl-ACP:malonyl-[acyl-carrier-protein] C-acyltransferase (decarboxylating) (rxn05404), EC 2.3.1.0
   H+ + Malonyl-acyl-carrierprotein- + 13-methyl-tetra-decanoyl-ACP -> CO2 + ACP + 15-methyl-3-oxo-hexa-decanoyl-ACP  (cytosol)
   Genes: (peg.1313 and peg.3213) or (peg.1313 and peg.5080)

257. 15-methyl-3-oxo-hexa-decanoyl-ACP:NADP+ oxidoreductase (rxn05405), EC 1.1.1.0
   NADPH + H+ + 15-methyl-3-oxo-hexa-decanoyl-ACP <-> NADP + 15-methyl-3-hydroxy-hexa-decanoyl-ACP  (cytosol)
   Genes: (peg.2712) or (peg.951) or (peg.3211) or (peg.1296 and peg.3726) or (peg.1193)

258. 15-methyl-3-hydroxy-hexa-decanoyl-ACP hydro-lyase (rxn05406), EC 4.2.1.0
   15-methyl-3-hydroxy-hexa-decanoyl-ACP <-> H2O + 15-methyl-trans-hexa-dec-2-enoyl-ACP  (cytosol)
   Genes: (peg.5179) or (peg.5079)

259. 15-methyl-trans-hexa-dec-2-enoyl-ACP:NAD+ oxidoreductase (A-specific) (rxn05444), EC 1.3.1.0
   NADH + H+ + 15-methyl-trans-hexa-dec-2-enoyl-ACP -> NAD + 15-methyl-hexa-decanoyl-ACP  (cytosol)
   Genes: peg.3791

260. 4-methyl-3-oxo-pentanoyl-ACP:NADP+ oxidoreductase (rxn05410), EC 1.1.1.0
   NADPH + H+ + 4-methyl-3-oxo-pentanoyl-ACP <-> NADP + 4-methyl-3-hydroxy-pentanoyl-ACP  (cytosol)
   Genes: (peg.2712) or (peg.951) or (peg.3211) or (peg.1296 and peg.3726) or (peg.1193)

261. 4-methyl-3-hydroxy-pentanoyl-ACP hydro-lyase (rxn05411), EC 4.2.1.0
   4-methyl-3-hydroxy-pentanoyl-ACP <-> H2O + 4-methyl-trans-pent-2-enoyl-ACP  (cytosol)
   Genes: (peg.5179) or (peg.5079)

262. 4-methyl-trans-pent-2-enoyl-ACP:NAD+ oxidoreductase (A-specific) (rxn05445), EC 1.3.1.0
   NADH + H+ + 4-methyl-trans-pent-2-enoyl-ACP -> NAD + 4-methyl-pentanoyl-ACP  (cytosol)
   Genes: peg.3791

263. 4-methyl-pentanoyl-ACP:malonyl-[acyl-carrier-protein] C-acyltransferase (decarboxylating) (rxn05413), EC 2.3.1.0
   H+ + Malonyl-acyl-carrierprotein- + 4-methyl-pentanoyl-ACP -> CO2 + ACP + 6-methyl-3-oxo-heptanoyl-ACP  (cytosol)
   Genes: (peg.1313 and peg.3213) or (peg.1313 and peg.5080)

264. 6-methyl-3-oxo-heptanoyl-ACP:NADP+ oxidoreductase (rxn05414), EC 1.1.1.0
   NADPH + H+ + 6-methyl-3-oxo-heptanoyl-ACP <-> NADP + 6-methyl-3-hydroxy-heptanoyl-ACP  (cytosol)
   Genes: (peg.2712) or (peg.951) or (peg.3211) or (peg.1296 and peg.3726) or (peg.1193)

265. 6-methyl-3-hydroxy-heptanoyl-ACP hydro-lyase (rxn05415), EC 4.2.1.0
   6-methyl-3-hydroxy-heptanoyl-ACP <-> H2O + 6-methyl-trans-hept-2-enoyl-ACP  (cytosol)
   Genes: (peg.5179) or (peg.5079)

266. 6-methyl-trans-hept-2-enoyl-ACP:NAD+ oxidoreductase (A-specific) (rxn05446), EC 1.3.1.0
   NADH + H+ + 6-methyl-trans-hept-2-enoyl-ACP -> NAD + 6-methyl-heptanoyl-ACP  (cytosol)
   Genes: peg.3791

267. 6-methyl-heptanoyl-ACP:malonyl-[acyl-carrier-protein] C-acyltransferase (decarboxylating) (rxn05417), EC 2.3.1.0
   H+ + Malonyl-acyl-carrierprotein- + 6-methyl-heptanoyl-ACP -> CO2 + ACP + 8-methyl-3-oxo-nonanoyl-ACP  (cytosol)
   Genes: (peg.1313 and peg.3213) or (peg.1313 and peg.5080)

268. 8-methyl-3-oxo-nonanoyl-ACP:NADP+ oxidoreductase (rxn05418), EC 1.1.1.0
   NADPH + H+ + 8-methyl-3-oxo-nonanoyl-ACP <-> NADP + 8-methyl-3-hydroxy-nonanoyl-ACP  (cytosol)
   Genes: (peg.2712) or (peg.951) or (peg.3211) or (peg.1296 and peg.3726) or (peg.1193)

269. 8-methyl-3-hydroxy-nonanoyl-ACP hydro-lyase (rxn05419), EC 4.2.1.0
   8-methyl-3-hydroxy-nonanoyl-ACP <-> H2O + 8-methyl-trans-non-2-enoyl-ACP  (cytosol)
   Genes: (peg.5179) or (peg.5079)

270. 8-methyl-trans-non-2-enoyl-ACP:NAD+ oxidoreductase (A-specific) (rxn05447), EC 1.3.1.0
   NADH + H+ + 8-methyl-trans-non-2-enoyl-ACP -> NAD + 8-methyl-nonanoyl-ACP  (cytosol)
   Genes: peg.3791

271. 8-methyl-nonanoyl-ACP:malonyl-[acyl-carrier-protein] C-acyltransferase (decarboxylating) (rxn05421), EC 2.3.1.0
   H+ + Malonyl-acyl-carrierprotein- + 8-methyl-nonanoyl-ACP -> CO2 + ACP + 10-methyl-3-oxo-undecanoyl-ACP  (cytosol)
   Genes: (peg.1313 and peg.3213) or (peg.1313 and peg.5080)

272. 10-methyl-3-oxo-undecanoyl-ACP:NADP+ oxidoreductase (rxn05422), EC 1.1.1.0
   NADPH + H+ + 10-methyl-3-oxo-undecanoyl-ACP <-> NADP + 10-methyl-3-hydroxy-undecanoyl-ACP  (cytosol)
   Genes: (peg.2712) or (peg.951) or (peg.3211) or (peg.1296 and peg.3726) or (peg.1193)

273. 10-methyl-3-hydroxy-undecanoyl-ACP hydro-lyase (rxn05423), EC 4.2.1.0
   10-methyl-3-hydroxy-undecanoyl-ACP <-> H2O + 10-methyl-trans-undec-2-enoyl-ACP  (cytosol)
   Genes: (peg.5179) or (peg.5079)

274. 10-methyl-trans-undec-2-enoyl-ACP:NAD+ oxidoreductase (A-specific) (rxn05448), EC 1.3.1.0
   NADH + H+ + 10-methyl-trans-undec-2-enoyl-ACP -> NAD + 10-methyl-undecanoyl-ACP  (cytosol)
   Genes: peg.3791

275. 10-methyl-undecanoyl-ACP:malonyl-[acyl-carrier-protein] C-acyltransferase (decarboxylating) (rxn05425), EC 2.3.1.0
   H+ + Malonyl-acyl-carrierprotein- + 10-methyl-undecanoyl-ACP -> CO2 + ACP + 12-methyl-3-oxo-tridecanoyl-ACP  (cytosol)
   Genes: (peg.1313 and peg.3213) or (peg.1313 and peg.5080)

276. 12-methyl-3-oxo-tridecanoyl-ACP:NADP+ oxidoreductase (rxn05426), EC 1.1.1.0
   NADPH + H+ + 12-methyl-3-oxo-tridecanoyl-ACP <-> NADP + 12-methyl-3-hydroxy-tridecanoyl-ACP  (cytosol)
   Genes: (peg.2712) or (peg.951) or (peg.3211) or (peg.1296 and peg.3726) or (peg.1193)

277. 12-methyl-3-hydroxy-tridecanoyl-ACP hydro-lyase (rxn05427), EC 4.2.1.0
   12-methyl-3-hydroxy-tridecanoyl-ACP <-> H2O + 12-methyl-trans-tridec-2-enoyl-ACP  (cytosol)
   Genes: (peg.5179) or (peg.5079)

278. 12-methyl-trans-tridec-2-enoyl-ACP:NAD+ oxidoreductase (A-specific) (rxn05449), EC 1.3.1.0
   NADH + H+ + 12-methyl-trans-tridec-2-enoyl-ACP -> NAD + 12-methyl-tridecanoyl-ACP  (cytosol)
   Genes: peg.3791

279. 12-methyl-tridecanoyl-ACP:malonyl-[acyl-carrier-protein] C-acyltransferase (decarboxylating) (rxn05429), EC 2.3.1.0
   H+ + Malonyl-acyl-carrierprotein- + 12-methyl-tridecanoyl-ACP -> CO2 + ACP + 14-methyl-3-oxo-pentadecanoyl-ACP  (cytosol)
   Genes: (peg.1313 and peg.3213) or (peg.1313 and peg.5080)

280. 14-methyl-3-oxo-pentadecanoyl-ACP:NADP+ oxidoreductase (rxn05430), EC 1.1.1.0
   NADPH + H+ + 14-methyl-3-oxo-pentadecanoyl-ACP <-> NADP + 14-methyl-3-hydroxy-pentadecanoyl-ACP  (cytosol)
   Genes: (peg.2712) or (peg.951) or (peg.3211) or (peg.1296 and peg.3726) or (peg.1193)

281. 14-methyl-3-hydroxy-pentadecanoyl-ACP hydro-lyase (rxn05431), EC 4.2.1.0
   14-methyl-3-hydroxy-pentadecanoyl-ACP <-> H2O + 14-methyl-trans-pentadec-2-enoyl-ACP  (cytosol)
   Genes: (peg.5179) or (peg.5079)

282. 14-methyl-trans-pentadec-2-enoyl-ACP:NAD+ oxidoreductase (A-specific) (rxn05450), EC 1.3.1.0
   NADH + H+ + 14-methyl-trans-pentadec-2-enoyl-ACP -> NAD + 14-methyl-pentadecanoyl-ACP  (cytosol)
   Genes: peg.3791

283. FACOAL170(ISO) (rxn05252), EC 6.2.1.3
   ATP + CoA + H+ + fa11 -> PPi + AMP + fa11coa  (cytosol)
   Genes: (peg.1070 and peg.5047 and peg.5048) or (peg.5077)

284. FMNH2-dependent monooxygenase (sulfoacetate) (rxn08471)
   O2 + FMNH2 + Sulfoacetate -> H2O + Glyoxalate + FMN + Sulfite  (cytosol)
   Genes: (peg.5010) or (peg.4169)

285. iron (III) dicitrate transport via ABC system (rxn05557)
   H2O [cytosol] + ATP [cytosol] + 2 Citrate [extracellular] + fe3 [extracellular] -> ADP [cytosol] + Phosphate [cytosol] + H+ [cytosol] + 2 Citrate [cytosol] + fe3 [cytosol]
   Genes: (peg.2193) or (peg.2867 and peg.2869 and peg.2870)

286. citrate hydro-lyase (rxn00973), EC 4.2.1.3
   Citrate <-> Isocitrate  (cytosol)
   Genes: peg.1239 and peg.4216

287. 2-Methylpropanoyl-CoA:oxygen 2,3-oxidoreductase (rxn01923), EC 1.3.99.2
   O2 + 2 Isobutyryl-CoA -> 2 H2O + 2 Methacrylyl-CoA  (cytosol)
   Genes: (peg.4164) or (peg.3190 and peg.3774)

288. NCAIR synthetase and NCAIR mutase (rxn05229)
   ATP + H2CO3 + AIR -> ADP + Phosphate + H+ + 5'-Phosphoribosyl-4-carboxy-5-aminoimidazole  (cytosol)
   Genes: peg.3598 and peg.3599

289. nitric oxide, NADPH2:oxygen oxidoreductase (rxn03991), EC 1.14.12.17
   NADPH + 2 O2 + 2 NO <-> NADP + H+ + 2 Nitrate  (cytosol)
   Genes: (peg.635) or (peg.520)

290. nitric oxide, NAD(P)H2:oxygen oxidoreductase (rxn03990), EC 1.14.12.17
   NADH + 2 O2 + 2 NO <-> NAD + H+ + 2 Nitrate  (cytosol)
   Genes: (peg.635) or (peg.520)

291. beta-glucosidase (methyl-alpha-D-glucoside) (rxn09978), EC 3.2.1.21
   H2O + alpha-Methyl-D-glucoside <-> D-Glucose + Methanol  (cytosol)
   Genes: (peg.2779 and peg.2780) or (peg.15)

292. xylose isomerase (rxn00223), EC 5.3.1.5
   D-Glucose <-> D-Fructose  (cytosol)
   Genes: peg.1060

293. ATP:D-fructose 6-phosphotransferase (rxn00547), EC 2.7.1.1
   ATP + D-Fructose <-> ADP + D-fructose-6-phosphate  (cytosol)
   Genes: peg.3132

294. D-Glucose-6-phosphate ketol-isomerase (rxn00558), EC 5.3.1.9
   D-glucose-6-phosphate <-> D-fructose-6-phosphate  (cytosol)
   Genes: peg.4851

295. D-Mannose-6-phosphate ketol-isomerase (rxn00559), EC 5.3.1.8
   D-mannose-6-phosphate <-> D-fructose-6-phosphate  (cytosol)
   Genes: (peg.1111) or (peg.430)

296. beta-glucosidase (rxn09979), EC 3.2.1.21
   H2O + beta-Methylglucoside <-> D-Glucose + Methanol  (cytosol)
   Genes: (peg.2779 and peg.2780) or (peg.15)

297. Amylomaltase (maltohexaose) (rxn08129), EC 2.4.1.25
   Maltose + Maltohexaose <-> D-Glucose + Maltoheptaose  (cytosol)
   Genes: peg.59

298. Precorrin 3A + Oxygen <=> Precorrin 3B (rxn11545)
   0.5 O2 + Precorrin 3A <-> Precorrin 3B  (cytosol)
   Genes: peg.1710

299. 3-Oxooctodecanoyl-ACP:malonyl-[acyl-carrier-protein] C-acyltransferase (decarboxylating) (rxn05460), EC 2.3.1.0
   H+ + hexadecanoyl-acp + Malonyl-acyl-carrierprotein- -> CO2 + ACP + 3-Oxooctodecanoyl-ACP  (cytosol)
   Genes: (peg.1313 and peg.3213) or (peg.1313 and peg.5080)

300. 3-Hydroxyoctodecanoyl-ACP:NADP+ oxidoreductase (rxn05461), EC 1.1.1.0
   NADPH + H+ + 3-Oxooctodecanoyl-ACP <-> NADP + 3-Hydroxyoctodecanoyl-ACP  (cytosol)
   Genes: (peg.2712) or (peg.951) or (peg.3211) or (peg.1296 and peg.3726) or (peg.1193)

301. trans-Octodec-2-enoyl-ACP hydro-lyase (rxn05462), EC 4.2.1.0
   3-Hydroxyoctodecanoyl-ACP <-> H2O + trans-Octodec-2-enoyl-ACP  (cytosol)
   Genes: (peg.5179) or (peg.5079)

302. trans-Octodec-2-enoyl-ACP:NAD+ oxidoreductase (A-specific) (rxn05464), EC 1.3.1.0
   NADH + H+ + trans-Octodec-2-enoyl-ACP -> NAD + Octodecanoyl-ACP  (cytosol)
   Genes: peg.3791

303. FMN-dependent monooxygenase (hexanesulfonate) (rxn10067)
   O2 + FMNH2 + hexanesulfonate -> H2O + FMN + Sulfite + hexanal  (cytosol)
   Genes: (peg.5010) or (peg.4169)

304. Cystathionine L-homocysteine-lyase (deaminating) (rxn00950), EC 4.4.1.8
   H2O + Cystathionine -> NH3 + Pyruvate + Homocysteine  (cytosol)
   Genes: peg.426

305. D-Amino acid dehydrogenase (rxn08291), EC 1.4.99.1
   H2O + FAD + D-Alanine <-> NH3 + Pyruvate + FADH2  (cytosol)
   Genes: peg.1633

306. 2-Acetolactate pyruvate-lyase (carboxylating) (rxn02185), EC 2.2.1.6
   TPP + ALCTT <-> Pyruvate + 2-Hydroxyethyl-ThPP  (cytosol)
   Genes: peg.4751 and peg.4752

307. (S)-2-Aceto-2-hydroxybutanoate pyruvate-lyase (carboxylating) (rxn03194), EC 2.2.1.6
   2-Oxobutyrate + 2-Hydroxyethyl-ThPP <-> TPP + 2-Aceto-2-hydroxybutanoate  (cytosol)
   Genes: peg.4751 and peg.4752

308. FACOAL140(ISO) (rxn05247), EC 6.2.1.3
   ATP + CoA + H+ + fa1 -> PPi + AMP + fa1coa  (cytosol)
   Genes: (peg.1070 and peg.5047 and peg.5048) or (peg.5077)

309. NAD kinase (dTTP) (rxn10060), EC 2.7.1.23
   NAD + TTP <-> NADP + dTDP  (cytosol)
   Genes: peg.4180

310. MECDPDH (rxn05293)
   NADH + H+ + 2-C-methyl-D-erythritol2-4-cyclodiphosphate -> H2O + NAD + 1-Hydroxy-2-methyl-2-butenyl 4-diphosphate  (cytosol)
   Genes: peg.2935

311. (R,R)-Tartrate carboxy-lyase (rxn01285), EC 4.1.1.73
   H+ + Tartrate -> CO2 + Glycerate  (cytosol)
   Genes: (peg.3506) or (peg.1130)

312. guanylate kinase (GMP:dATP) (rxn09562), EC 2.7.4.8
   dATP + GMP <-> GDP + dADP  (cytosol)
   Genes: (peg.3818) or (peg.259)

313. FACOAL150(anteiso) (rxn05248), EC 6.2.1.3
   ATP + CoA + H+ + fa4 -> PPi + AMP + fa4coa  (cytosol)
   Genes: (peg.1070 and peg.5047 and peg.5048) or (peg.5077)

314. glucosyltransferase I (LPS core synthesis) (rxn08618), EC 2.4.1.-
   UDP-glucose + inner core oligosaccharide lipid A <-> UDP + glucosyl-inner core oligosaccharide lipid A  (cytosol)
   Genes: peg.1504

315. palmitoyl-lipoteichoic acid synthesis (n=24), linked, N-acetylglucosamine substituted (rxn10307), EC 2.7.8.-
   24 UDP-N-acetylglucosamine + Palmitoyllipoteichoic acid (n=24), linked, unsubstituted <-> 24 UDP + Palmitoyllipoteichoic acid (n=24), linked, N-acetyl-D-glucosamine  (cytosol)
   Genes: peg.3292

316. myristoyl-lipoteichoic acid synthesis (n=24), linked, N-acetylglucosamine substituted (rxn10308), EC 2.7.8.-
   24 UDP-N-acetylglucosamine + Myristoyllipoteichoic acid (n=24), linked, unsubstituted <-> 24 UDP + Myristoyllipoteichoic acid (n=24), linked, N-acetyl-D-glucosamine  (cytosol)
   Genes: peg.3292

317. FACOAL150(ISO) (rxn05249), EC 6.2.1.3
   ATP + CoA + H+ + fa3 -> PPi + AMP + fa3coa  (cytosol)
   Genes: (peg.1070 and peg.5047 and peg.5048) or (peg.5077)

318. Undecaprenyl-diphospho-N-acetylmuramoyl-(N-acetylglucosamine)- (rxn03409), EC 6.3.1.2
   ATP + NH3 + Undecaprenyl-diphospho-N-acetylmuramoyl--N-acetylglucosamine-L-ala-D-glu-meso-2-6-diaminopimeloyl-D-ala-D-ala -> ADP + Phosphate + H+ + Undecaprenyl-diphospho-N-acetylmuramoyl-(N-acetylglucosamine)-L-alanyl-D-glutaminyl-meso-2,6-diaminopimeloyl-D-alanyl-D-alanine  (cytosol)
   Genes: (peg.734) or (peg.4578)

319. 4-amino-5-hydroxymethyl-2-methylpyrimidine synthetase (rxn09997)
   H2O + AIR <-> 0.5 O2 + Phosphate + 2 H+ + Glycolaldehyde + Toxopyrimidine  (cytosol)
   Genes: peg.728

320. rxn03931, EC 3.7.1.-
   H2O + DKDI -> H+ + DKH  (cytosol)
   Genes: peg.1404

321. ATP:5-dehydro-2-deoxy-D-gluconate 6-phosphotransferase (rxn03932), EC 2.7.1.92
   ATP + DKH <-> ADP + DKHP  (cytosol)
   Genes: peg.1399 and peg.1401

322. Protein biosynthesis (rxn13782)
   <-> Protein biosynthesis  (cytosol)
   Genes: peg.1040 and peg.1042 and peg.1043 and peg.1044 and peg.1045 and peg.110 and peg.1270 and peg.1272 and peg.1458 and peg.1825 and peg.2314 and peg.244 and peg.245 and peg.2486 and peg.2487 and peg.2500 and peg.2502 and peg.2503 and peg.2802 and peg.2804 and peg.2805 and peg.2806 and peg.2807 and peg.2809 and peg.2810 and peg.2811 and peg.2812 and peg.2813 and peg.2814 and peg.2815 and peg.2816 and peg.2817 and peg.2818 and peg.2819 and peg.2820 and peg.2821 and peg.2822 and peg.2823 and peg.2824 and peg.2825 and peg.2826 and peg.2827 and peg.2828 and peg.2829 and peg.2832 and peg.2833 and peg.2836 and peg.2837 and peg.2838 and peg.2904 and peg.2934 and peg.2979 and peg.3045 and peg.3179 and peg.3208 and peg.4262 and peg.4341 and peg.4623 and peg.4664 and peg.4758 and peg.5066 and peg.5101 and peg.5102 and peg.5107 and peg.5110 and peg.5167 and peg.5185 and peg.5223 and peg.82 and peg.85 and peg.851 and peg.863 and peg.864 and peg.865 and peg.909 and peg.912 and peg.913

323. anteisoheptadecanoyl-lipoteichoic acid synthesis (n=24), linked, N-acetylglucosamine substituted (rxn10311), EC 2.7.8.-
   24 UDP-N-acetylglucosamine + Anteisoheptadecanoyllipoteichoic acid (n=24), linked, unsubstituted <-> 24 UDP + Anteisoheptadecanoyllipoteichoic acid (n=24), linked, N-acetyl-D-glucosamine  (cytosol)
   Genes: peg.3292

324. adenylate kinase (Inorganic triphosphate) (rxn10052), EC 2.7.4.3
   AMP + H+ + Triphosphate <-> ADP + PPi  (cytosol)
   Genes: peg.120

325. Ferredoxin:NADP+ oxidoreductase (rxn05937), EC 1.18.1.2
   NADP + H+ + Reducedferredoxin <-> NADPH + Oxidizedferredoxin  (cytosol)
   Genes: (peg.5211) or (peg.1605)

326. isotetradecanoyl-lipoteichoic acid synthesis (n=24), linked, N-acetylglucosamine substituted (rxn10312), EC 2.7.8.-
   24 UDP-N-acetylglucosamine + Isotetradecanoyllipoteichoic acid (n=24), linked, unsubstituted <-> 24 UDP + Isotetradecanoyllipoteichoic acid (n=24), linked, N-acetyl-D-glucosamine  (cytosol)
   Genes: peg.3292

327. DNA replication (rxn13783)
   <-> DNA replication  (cytosol)
   Genes: (peg.1385 and peg.297 and peg.2970 and peg.2973 and peg.5152 and peg.5183 and peg.804) or (peg.2024) or (peg.1271 and peg.2797 and peg.2975 and peg.2977 and peg.2978 and peg.3692) or (peg.2065 and peg.3402 and peg.3405) or (peg.3579) or (peg.4233 and peg.4234) or (peg.2316 and peg.2905 and peg.3217 and peg.3617) or (peg.3412)

328. FACOAL170(anteiso) (rxn05251), EC 6.2.1.3
   ATP + CoA + H+ + fa12 -> PPi + AMP + fa12coa  (cytosol)
   Genes: (peg.1070 and peg.5047 and peg.5048) or (peg.5077)

329. Adenosine 3',5'-bisphosphate 3'(2')-phosphohydrolase (rxn00137), EC 3.1.3.7
   H2O + Adenosine 3-5-bisphosphate -> Phosphate + AMP + H+  (cytosol)
   Genes: peg.3069

330. succinate dehyrdogenase (rxn10126)
   FADH2 + Ubiquinone-8 -> FAD + Ubiquinol-8  (cytosol)
   Genes: peg.563 and peg.564 and peg.565 and peg.566

331. Lysophospholipase L1 (2-acylglycerophosphoethanolamine, n-C18:0) (periplasm) (rxn08808), EC 3.1.1.5
   H2O + H+ + L-2-Lysophosphatidylethanolamine -> Glycerophosphoethanolamine + ocdca  (cytosol)
   Genes: (peg.4697) or (peg.4919)

332. isoheptadecanoyl-lipoteichoic acid synthesis (n=24), linked, N-acetylglucosamine substituted (rxn10310), EC 2.7.8.-
   24 UDP-N-acetylglucosamine + Isoheptadecanoyllipoteichoic acid (n=24), linked, unsubstituted <-> 24 UDP + Isoheptadecanoyllipoteichoic acid (n=24), linked, N-acetyl-D-glucosamine  (cytosol)
   Genes: peg.3292

333. FMN-dependent monooxygenase (taurine) (rxn05737), EC 1.14.14.5
   O2 + Taurine + FMNH2 -> H2O + FMN + Sulfite + Aminoacetaldehyde  (cytosol)
   Genes: (peg.5010) or (peg.4169)

334. NADPH:protein-disulfide oxidoreductase (rxn06526), EC 1.8.1.8
   NADP + Protein dithiol <-> NADPH + H+ + Protein disulfide  (cytosol)
   Genes: peg.1730

335. Undecaprenyl-diphospho-N-acetylmuramoyl-(N-acetylglucosamine)- (rxn03406), EC 6.3.1.2
   ATP + NH3 + Undecaprenyl-diphospho-N-acetylmuramoyl-(N-acetylglucosamine)-L-alanyl-D-glutamyl-L-lysyl-D-alanyl-D-alanine -> ADP + Phosphate + H+ + Undecaprenyl-diphospho-N-acetylmuramoyl-(N-acetylglucosamine)-L-alanyl-D-glutaminyl-L-lysyl-D-alanyl-D-alanine  (cytosol)
   Genes: (peg.734) or (peg.4578)

336. 3-Hydroxy-2-methylpropanoate:NAD+ oxidoreductase (rxn01480), EC 1.1.1.31
   NAD + 3-Hydroxyisobutyrate <-> NADH + H+ + 3-Oxo-2-methylpropanoate  (cytosol)
   Genes: (peg.1382 and peg.5089) or (peg.2695)

337. 2-Methyl-3-oxopropanoate:NAD+ oxidoreductase (CoA-propanoylating) (rxn00671), EC 1.2.1.27
   NAD + CoA + 3-Oxo-2-methylpropanoate <-> NADH + CO2 + Propionyl-CoA  (cytosol)
   Genes: (peg.5088) or (peg.2855) or (peg.1402)

338. aminopeptidase (rxn12638)
   H2O + gly-pro-L -> Glycine + H+ + L-Proline  (cytosol)
   Genes: (peg.5165) or (peg.1025) or (peg.3041) or (peg.4185)

339. 2-Acetolactate methylmutase (rxn02187), EC 5.4.99.3
   ALCTT <-> 2-Oxo-3-hydroxyisovalerate  (cytosol)
   Genes: peg.4753

340. FMNH2-dependent monooxygenase (rxn08467), EC 1.14.14.5
   O2 + FMNH2 + Isethionate -> H2O + FMN + Sulfite + Glycolaldehyde  (cytosol)
   Genes: (peg.5010) or (peg.4169)

341. anteisopentadecanoyl-lipoteichoic acid synthesis (n=24), linked, N-acetylglucosamine substituted (rxn10314), EC 2.7.8.-
   24 UDP-N-acetylglucosamine + Anteisopentadecanoyllipoteichoic acid (n=24), linked, unsubstituted <-> 24 UDP + Anteisopentadecanoyllipoteichoic acid (n=24), linked, N-acetyl-D-glucosamine  (cytosol)
   Genes: peg.3292

342. PPTT (rxn03892), EC 2.5.1.33
   Isopentenyldiphosphate + pendp -> PPi + all-trans-Hexaprenyl diphosphate  (cytosol)
   Genes: (peg.5100) or (peg.428)

343. trans-hexaprenyltranstransferase (rxn03891), EC 2.5.1.30
   Isopentenyldiphosphate + all-trans-Hexaprenyl diphosphate -> PPi + all-trans-Heptaprenyl diphosphate  (cytosol)
   Genes: (peg.5100) or (peg.428)

344. rxn12008, EC 2.5.1.-
   Isopentenyldiphosphate + all-trans-Heptaprenyl diphosphate -> PPi + Farnesylfarnesylgeraniol  (cytosol)
   Genes: (peg.5100) or (peg.428)

345. 2-octaprenyl-6-methoxyphenol hydroxylase (rxn12224)
   O2 + 2-Octaprenyl-6-methoxyphenol -> H2O + 2-Octaprenyl-6-methoxy-1,4-benzoquinone  (cytosol)
   Genes: peg.4073

346. malonate decarboxylase (rxn12206), EC 4.1.1.88, 4.1.1.89
   H+ + Malonate -> CO2 + Acetate  (cytosol)
   Genes: peg.1348 and peg.1349 and peg.1350 and peg.1351 and peg.1352 and peg.1353 and peg.1354

347. carbamate hydro-lyase (rxn05063), EC 4.2.1.104
   H2O + Cyanate -> Carbamate  (cytosol)
   Genes: peg.1326

348. isohexadecanoyl-lipoteichoic acid synthesis (n=24), linked, N-acetylglucosamine substituted (rxn10315), EC 2.7.8.-
   24 UDP-N-acetylglucosamine + Isohexadecanoyllipoteichoic acid (n=24), linked, unsubstituted <-> 24 UDP + Isohexadecanoyllipoteichoic acid (n=24), linked, N-acetyl-D-glucosamine  (cytosol)
   Genes: peg.3292

349. stearoyl-lipoteichoic acid synthesis (n=24), linked, N-acetylglucosamine substituted (rxn10309), EC 2.7.8.-
   24 UDP-N-acetylglucosamine + Stearoyllipoteichoic acid (n=24), linked, unsubstituted <-> 24 UDP + Stearoyllipoteichoic acid (n=24), linked, N-acetyl-D-glucosamine  (cytosol)
   Genes: peg.3292

350. FACOAL160(ISO) (rxn05250), EC 6.2.1.3
   ATP + CoA + H+ + fa6 -> PPi + AMP + fa6coa  (cytosol)
   Genes: (peg.1070 and peg.5047 and peg.5048) or (peg.5077)

351. FMNH2-dependent monooxygenase (ethanesulfonate) (rxn08469)
   O2 + FMNH2 + ethanesulfonate -> H2O + FMN + Acetaldehyde + Sulfite  (cytosol)
   Genes: (peg.5010) or (peg.4169)

352. Dihydrolipoamide:NAD+ oxidoreductase (rxn01241), EC 1.8.1.4
   NAD + Dihydrolipoamide <-> NADH + H+ + Lipoamide  (cytosol)
   Genes: peg.569

353. isopentadecanoyl-lipoteichoic acid synthesis (n=24), linked, N-acetylglucosamine substituted (rxn10313), EC 2.7.8.-
   24 UDP-N-acetylglucosamine + Isopentadecanoyllipoteichoic acid (n=24), linked, unsubstituted <-> 24 UDP + Isopentadecanoyllipoteichoic acid (n=24), linked, N-acetyl-D-glucosamine  (cytosol)
   Genes: peg.3292

354. Ferrocytochrome-c:oxygen oxidoreductase (rxn00058), EC 1.9.3.1
   O2 + 4 H+ + 4 Cytochrome c2+ <-> 2 H2O + 4 Cytochrome c3+  (cytosol)
   Genes: peg.1227 and peg.1228 and peg.1229 and peg.1230

355. LPS heptose kinase I (LPS core synthesis) (rxn08708), EC 2.7.-.-
   ATP + heptosyl-heptosyl-kdo2-lipidA <-> ADP + phospho-heptosyl-heptosyl-kdo2-lipidA  (cytosol)
   Genes: peg.1505

356. Sulfate adenyltransferase (rxn09240), EC 2.7.7.4
   H2O + ATP + GTP + Sulfate <-> Phosphate + PPi + GDP + APS  (cytosol)
   Genes: peg.904 and peg.905

357. RNA transcription (rxn13784)
   <-> RNA transcription  (cytosol)
   Genes: peg.2803 and peg.2834 and peg.2835 and peg.2899 and peg.2906 and peg.2980 and peg.3165 and peg.3742 and peg.4940 and peg.84 and peg.847

358. (S)-2-methylbutanoyl-CoA:oxygen 2,3-oxidoreductase (rxn02268), EC 1.3.99.2
   O2 + 2 2-Methylbutyryl-CoA -> 2 H2O + 2 Tiglyl-CoA  (cytosol)
   Genes: (peg.4164) or (peg.3190 and peg.3774)

359. FMNH2-dependent monooxygenase (butanesulfonate) (rxn08470), EC 1.14.14.5
   O2 + FMNH2 + butanesulfonate -> H2O + FMN + Sulfite + Butanal  (cytosol)
   Genes: (peg.5010) or (peg.4169)

360. rxn04132
   H2O + 5-Hydroxyisourate -> CO2 + (R)-Allantoin  (cytosol)
   Genes: none (spontaneous)

361. rxn04133
   H2O + 5-Hydroxyisourate -> CO2 + Allantoin  (cytosol)
   Genes: none (spontaneous)

362. Acetyl-CoA:carbon-dioxide ligase (ADP-forming) (rxn06673), EC 6.4.1.2
   Acetyl-CoA + Carboxybiotin-carboxyl-carrier protein <-> Malonyl-CoA + Holo-[carboxylase]  (cytosol)
   Genes: peg.3229 and peg.5184

363. biotin-carboxyl-carrier-protein:carbon-dioxide ligase (ADP-forming) (rxn06672), EC 6.3.4.14
   ATP + H2CO3 + Holo-[carboxylase] <-> ADP + Phosphate + H+ + Carboxybiotin-carboxyl-carrier protein  (cytosol)
   Genes: (peg.156 and peg.159 and peg.160 and peg.2844) or (peg.1727 and peg.1728 and peg.2844)

364. cpd00155 phosphorylase (rxn05740)
   Phosphate + H+ + Glycogen <-> Glucose-1-phosphate + glycogen(n-1)  (cytosol)
   Genes: peg.4122

365. glycogen synthase (ADPGlc) (rxn08615), EC 2.4.1.21
   ADPglucose + glycogen(n-1) <-> ADP + Glycogen  (cytosol)
   Genes: peg.61